Fatty acid degradation - Dermatophagoides pteronyssinus (European house dust mite)
KEGG pathway dpte00071
Organism: Dermatophagoides pteronyssinus (European house dust mite) (Eukaryotes > Animals > other Arthropods > Chelicerates)
Derived from the reference map by orthology, which does not show that the pathway is active here.
Class: Metabolism > Lipid metabolism

[beta-Oxidation (module M00087, complete in this genome)]
(1) Palmitoyl-CoA => trans-Hexadec-2-enoyl-CoA. Palmitoyl-CoA + FAD <=> trans-Hexadec-2-enoyl-CoA + FADH2 (R01279, EC 1.3.3.6, 1.3.8.7, 1.3.8.9). Catalysed by acyl-CoA oxidase: 113794175; acyl-CoA dehydrogenase: Mcad (113789833), 113797959; very long chain acyl-CoA dehydrogenase: Acadvl (113799491).
(2) trans-Hexadec-2-enoyl-CoA <=> (S)-3-Hydroxyhexadecanoyl-CoA. (S)-3-Hydroxyhexadecanoyl-CoA <=> trans-Hexadec-2-enoyl-CoA + H2O (R04738, EC 4.2.1.17). Catalysed by enoyl-CoA hydratase: Echs1 (113793051); enoyl-CoA hydratase / long-chain 3-hydroxyacyl-CoA dehydrogenase: Mtpalpha (113799485).
(3) (S)-3-Hydroxyhexadecanoyl-CoA <=> 3-Oxopalmitoyl-CoA. (S)-3-Hydroxyhexadecanoyl-CoA + NAD+ <=> 3-Oxopalmitoyl-CoA + NADH + H+ (R04737, EC 1.1.1.211, 1.1.1.35). Catalysed by 3-hydroxyacyl-CoA dehydrogenase: 113794498, 113794509; enoyl-CoA hydratase / long-chain 3-hydroxyacyl-CoA dehydrogenase: Mtpalpha.
(4) 3-Oxopalmitoyl-CoA <=> Tetradecanoyl-CoA + Acetyl-CoA. Tetradecanoyl-CoA + Acetyl-CoA <=> CoA + 3-Oxopalmitoyl-CoA (R03991, EC 2.3.1.16). Catalysed by acetyl-CoA acyltransferase 2: yip2 (113799596); acetyl-CoA acyltransferase: Mtpbeta (113799500).
(5) Tetradecanoyl-CoA => trans-Tetradec-2-enoyl-CoA. Tetradecanoyl-CoA + FAD <=> trans-Tetradec-2-enoyl-CoA + FADH2 (R03990, EC 1.3.3.6, 1.3.8.7, 1.3.8.9). Catalysed by acyl-CoA oxidase: 113794175; acyl-CoA dehydrogenase: Mcad, 113797959; very long chain acyl-CoA dehydrogenase: Acadvl.
(6) trans-Tetradec-2-enoyl-CoA <=> (S)-3-Hydroxytetradecanoyl-CoA. (S)-3-Hydroxytetradecanoyl-CoA <=> trans-Tetradec-2-enoyl-CoA + H2O (R04740, EC 4.2.1.17). Catalysed by enoyl-CoA hydratase: Echs1; enoyl-CoA hydratase / long-chain 3-hydroxyacyl-CoA dehydrogenase: Mtpalpha.
(7) (S)-3-Hydroxytetradecanoyl-CoA <=> 3-Oxotetradecanoyl-CoA. (S)-3-Hydroxytetradecanoyl-CoA + NAD+ <=> 3-Oxotetradecanoyl-CoA + NADH (R04739, EC 1.1.1.211, 1.1.1.35). Catalysed by 3-hydroxyacyl-CoA dehydrogenase: 113794498, 113794509; enoyl-CoA hydratase / long-chain 3-hydroxyacyl-CoA dehydrogenase: Mtpalpha.
(8) 3-Oxotetradecanoyl-CoA <=> Lauroyl-CoA + Acetyl-CoA. Lauroyl-CoA + Acetyl-CoA <=> CoA + 3-Oxotetradecanoyl-CoA (R03858, EC 2.3.1.16). Catalysed by acetyl-CoA acyltransferase 2: yip2; acetyl-CoA acyltransferase: Mtpbeta.
(9) Lauroyl-CoA => 2-trans-Dodecenoyl-CoA. Lauroyl-CoA + FAD <=> 2-trans-Dodecenoyl-CoA + FADH2 (R03857, EC 1.3.3.6, 1.3.8.7). Catalysed by acyl-CoA oxidase: 113794175; acyl-CoA dehydrogenase: Mcad, 113797959.
(10) 2-trans-Dodecenoyl-CoA <=> (S)-3-Hydroxydodecanoyl-CoA. (S)-3-Hydroxydodecanoyl-CoA <=> 2-trans-Dodecenoyl-CoA + H2O (R04170, EC 4.2.1.17). Catalysed by enoyl-CoA hydratase: Echs1; enoyl-CoA hydratase / long-chain 3-hydroxyacyl-CoA dehydrogenase: Mtpalpha.
(11) (S)-3-Hydroxydodecanoyl-CoA <=> 3-Oxododecanoyl-CoA. (S)-3-Hydroxydodecanoyl-CoA + NAD+ <=> 3-Oxododecanoyl-CoA + NADH + H+ (R04741, EC 1.1.1.211, 1.1.1.35). Catalysed by 3-hydroxyacyl-CoA dehydrogenase: 113794498, 113794509; enoyl-CoA hydratase / long-chain 3-hydroxyacyl-CoA dehydrogenase: Mtpalpha.
(12) 3-Oxododecanoyl-CoA <=> Decanoyl-CoA + Acetyl-CoA. Decanoyl-CoA + Acetyl-CoA <=> CoA + 3-Oxododecanoyl-CoA (R04742, EC 2.3.1.16). Catalysed by acetyl-CoA acyltransferase 2: yip2; acetyl-CoA acyltransferase: Mtpbeta.
(13) Decanoyl-CoA => trans-Dec-2-enoyl-CoA. Decanoyl-CoA + FAD <=> trans-Dec-2-enoyl-CoA + FADH2 (R04754, EC 1.3.3.6, 1.3.8.7). Catalysed by acyl-CoA oxidase: 113794175; acyl-CoA dehydrogenase: Mcad, 113797959.
(14) trans-Dec-2-enoyl-CoA <=> (S)-Hydroxydecanoyl-CoA. (S)-Hydroxydecanoyl-CoA <=> trans-Dec-2-enoyl-CoA + H2O (R04744, EC 4.2.1.17). Catalysed by enoyl-CoA hydratase: Echs1; enoyl-CoA hydratase / long-chain 3-hydroxyacyl-CoA dehydrogenase: Mtpalpha.
(15) (S)-Hydroxydecanoyl-CoA <=> 3-Oxodecanoyl-CoA. (S)-Hydroxydecanoyl-CoA + NAD+ <=> 3-Oxodecanoyl-CoA + NADH + H+ (R04743, EC 1.1.1.211, 1.1.1.35). Catalysed by 3-hydroxyacyl-CoA dehydrogenase: 113794498, 113794509; enoyl-CoA hydratase / long-chain 3-hydroxyacyl-CoA dehydrogenase: Mtpalpha.
(16) 3-Oxodecanoyl-CoA <=> Octanoyl-CoA + Acetyl-CoA. Octanoyl-CoA + Acetyl-CoA <=> CoA + 3-Oxodecanoyl-CoA (R03778, EC 2.3.1.16). Catalysed by acetyl-CoA acyltransferase 2: yip2; acetyl-CoA acyltransferase: Mtpbeta.
(17) Octanoyl-CoA => trans-Oct-2-enoyl-CoA. Octanoyl-CoA + FAD <=> trans-Oct-2-enoyl-CoA + FADH2 (R03777, EC 1.3.3.6, 1.3.8.7). Catalysed by acyl-CoA oxidase: 113794175; acyl-CoA dehydrogenase: Mcad, 113797959.
(18) trans-Oct-2-enoyl-CoA <=> (S)-3-Hydroxyoctanoyl-CoA. (S)-3-Hydroxyoctanoyl-CoA <=> trans-Oct-2-enoyl-CoA + H2O (R04746, EC 4.2.1.17). Catalysed by enoyl-CoA hydratase: Echs1; enoyl-CoA hydratase / long-chain 3-hydroxyacyl-CoA dehydrogenase: Mtpalpha.
(19) (S)-3-Hydroxyoctanoyl-CoA <=> 3-Oxooctanoyl-CoA. (S)-3-Hydroxyoctanoyl-CoA + NAD+ <=> 3-Oxooctanoyl-CoA + NADH + H+ (R04745, EC 1.1.1.211, 1.1.1.35). Catalysed by 3-hydroxyacyl-CoA dehydrogenase: 113794498, 113794509; enoyl-CoA hydratase / long-chain 3-hydroxyacyl-CoA dehydrogenase: Mtpalpha.
(20) 3-Oxooctanoyl-CoA <=> Hexanoyl-CoA + Acetyl-CoA. Hexanoyl-CoA + Acetyl-CoA <=> CoA + 3-Oxooctanoyl-CoA (R04747, EC 2.3.1.16). Catalysed by acetyl-CoA acyltransferase 2: yip2; acetyl-CoA acyltransferase: Mtpbeta.
(21) Hexanoyl-CoA => trans-Hex-2-enoyl-CoA. Hexanoyl-CoA + FAD <=> trans-Hex-2-enoyl-CoA + FADH2 (R04751, EC 1.3.3.6, 1.3.8.5, 1.3.8.7). Catalysed by acyl-CoA oxidase: 113794175; acyl-CoA dehydrogenase: Mcad, 113797959; short-chain 2-methylacyl-CoA dehydrogenase: 113793263.
(22) trans-Hex-2-enoyl-CoA <=> (S)-Hydroxyhexanoyl-CoA. (S)-Hydroxyhexanoyl-CoA <=> trans-Hex-2-enoyl-CoA + H2O (R04749, EC 4.2.1.17). Catalysed by enoyl-CoA hydratase: Echs1; enoyl-CoA hydratase / long-chain 3-hydroxyacyl-CoA dehydrogenase: Mtpalpha.
(23) (S)-Hydroxyhexanoyl-CoA <=> 3-Oxohexanoyl-CoA. (S)-Hydroxyhexanoyl-CoA + NAD+ <=> 3-Oxohexanoyl-CoA + NADH + H+ (R04748, EC 1.1.1.211, 1.1.1.35). Catalysed by 3-hydroxyacyl-CoA dehydrogenase: 113794498, 113794509; enoyl-CoA hydratase / long-chain 3-hydroxyacyl-CoA dehydrogenase: Mtpalpha.
(24) 3-Oxohexanoyl-CoA <=> Butanoyl-CoA + Acetyl-CoA. Acetyl-CoA + Butanoyl-CoA <=> CoA + 3-Oxohexanoyl-CoA (R01177, EC 2.3.1.16, 2.3.1.9). Catalysed by acetyl-CoA C-acetyltransferase: 113790110, 113790873, Acat1 (113799592); acetyl-CoA acyltransferase 2: yip2; acetyl-CoA acyltransferase: Mtpbeta.
(25) Butanoyl-CoA => Crotonoyl-CoA. Butanoyl-CoA + FAD <=> FADH2 + Crotonoyl-CoA (R01175, EC 1.3.3.6, 1.3.8.7). Catalysed by acyl-CoA oxidase: 113794175; acyl-CoA dehydrogenase: Mcad, 113797959; short-chain 2-methylacyl-CoA dehydrogenase: 113793263.
(26) Crotonoyl-CoA <=> (S)-3-Hydroxybutanoyl-CoA. (S)-3-Hydroxybutanoyl-CoA <=> Crotonoyl-CoA + H2O (R03026, EC 4.2.1.17). Catalysed by enoyl-CoA hydratase: Echs1; enoyl-CoA hydratase / long-chain 3-hydroxyacyl-CoA dehydrogenase: Mtpalpha.
(27) (S)-3-Hydroxybutanoyl-CoA <=> Acetoacetyl-CoA. (S)-3-Hydroxybutanoyl-CoA + NAD+ <=> Acetoacetyl-CoA + NADH + H+ (R01975, EC 1.1.1.35). Catalysed by 3-hydroxyacyl-CoA dehydrogenase: 113794498, 113794509.
(28) Acetoacetyl-CoA <=> Acetyl-CoA. 2 Acetyl-CoA <=> CoA + Acetoacetyl-CoA (R00238, EC 2.3.1.16, 2.3.1.9). Catalysed by acetyl-CoA C-acetyltransferase: 113790110, 113790873, Acat1; acetyl-CoA acyltransferase 2: yip2; acetyl-CoA acyltransferase: Mtpbeta.

[Further reactions]
  Hexadecanoic acid <=> Palmitoyl-CoA. ATP + Hexadecanoic acid + CoA <=> AMP + Palmitoyl-CoA + Diphosphate (R01280, EC 6.2.1.3). Catalysed by long-chain-fatty-acid---CoA ligase: 113789249, 113790936, 113792739, 113793040, 113793574, 113794581, 113794638, 113794726, 113794890, 113795924, 113796824, 113797287, 113797288, 113797289, 113797506, 113798164, 113798928, 113799366.
  Glutaryl-CoA => Crotonoyl-CoA. Glutaryl-CoA + FAD <=> FADH2 + Crotonoyl-CoA + CO2 (R02487, EC 1.3.8.6). Catalysed by glutaryl-CoA dehydrogenase: 113794194.
  cis,cis-3,6-Dodecadienoyl-CoA <=> trans,cis-Lauro-2,6-dienoyl-CoA (R04756, EC 5.3.3.8). Catalysed by Delta3-Delta2-enoyl-CoA isomerase: 113790344, 113799163.
  Primary alcohol <=> Aldehyde. Primary alcohol + NAD+ <=> Aldehyde + NADH + H+ (R00623, EC 1.1.1.1). Catalysed by S-(hydroxymethyl)glutathione dehydrogenase / alcohol dehydrogenase: Fdh (113798740).
  Aldehyde <=> Fatty acid. Aldehyde + NAD+ + H2O <=> Fatty acid + NADH + H+ (R00631, EC 1.2.1.3). Catalysed by aldehyde dehydrogenase (NAD+): 113789421, 113793411, 113796096; aldehyde dehydrogenase family 7 member A1: Aldh7A1 (113798509).

[Modules complete in this genome]
  beta-Oxidation, acyl-CoA synthesis (M00086)
  beta-Oxidation (M00087)
